L-proline degradation into L-glutamate in Sphingomonas melonis

Class: Amino-acid degradation. Proteins placed by automatic annotation (unreviewed entries).

Sub-pathway: L-glutamate from L-proline
Step 2 of 2: L-glutamate gamma-semialdehyde dehydrogenase (EC 1.2.1.88); proline dehydrogenase (EC 1.5.5.2). Genes: HD841_002404 (A0A7Y9FPE0)
  L-glutamate 5-semialdehyde + NAD(+) + H2O = L-glutamate + NADH + 2 H(+) [RHEA:30235]
  L-proline + a quinone = (S)-1-pyrroline-5-carboxylate + a quinol + H(+) [RHEA:23784]
